# Mycobacterium phage Nivrat

Carbohydrate-active enzymes of this genome, by CAZy family (locus or protein name [GenBank protein]).
Taxonomy ID: 2301710
Lineage: Viruses; Duplodnaviria; Heunggongvirae; Uroviricota; Caudoviricetes; Caudoviricetes incertae sedis; Gracegardnervirinae; Cheoctovirus; Cheoctovirus nivrat
GlycosylTransferases (GT) in 2 proteins

GTnc (2): SEA_NIVRAT_101 (100) [AXQ64593.1]; SEA_NIVRAT_103 (102) [AXQ64595.1]